EMBL GEMs Bacillus ligniniphilus L1: Cell Envelope Biosynthesis
Organism: Bacillus ligniniphilus L1
99 reactions and 37 genes.
The model file names no subsystems; reactions are grouped by the subsystem or pathway that their identifiers have in BiGG, VMH, KEGG or MetaCyc, so a group may be only a fragment of its pathway.

reaction | equation | compartment | EC | gene rule | PMID
3OAR40: 3-oxoacyl-[acyl-carrier-protein] reductase (n-C4:0) | Acetoacetyl-ACP + H+ + NADPH <=> (3R)-3-Hydroxyacyl-[acyl-carrier protein] + NADP+ | cytosol | 1.1.1.100 | WP_017728771.1 or WP_017728956.1 or WP_026105160.1 | -
3HAD40: 3-hydroxyacyl-[acyl-carrier-protein] dehydratase (n-C4:0) | (3R)-3-Hydroxyacyl-[acyl-carrier protein] => But-2-enoyl-[acyl-carrier protein] + H2O | cytosol | 4.2.1.58 | - | -
EAR40x: Enoyl-[acyl-carrier-protein] reductase (NADH) (n-C4:0) | But-2-enoyl-[acyl-carrier protein] + H+ + NADH => Butyryl-ACP (n-C4:0ACP) + NAD+ | cytosol | 2.3.1.- | WP_017727141.1 | -
3OAS60: 3-oxoacyl-[acyl-carrier-protein] synthase (n-C6:0) | Butyryl-ACP (n-C4:0ACP) + H+ + Malonyl-[acyl-carrier protein] => 3-Oxohexanoyl-[acyl-carrier protein] + Acyl carrier protein + CO2 | cytosol | 2.3.1.86 | WP_017727057.1 | -
3OAR60: 3-oxoacyl-[acyl-carrier-protein] reductase (n-C6:0) | 3-Oxohexanoyl-[acyl-carrier protein] + H+ + NADPH <=> (R)-3-Hydroxyhexanoyl-[acyl-carrier protein] + NADP+ | cytosol | 2.3.1.86 | WP_017728771.1 or WP_017728956.1 or WP_026105160.1 | -
3HAD60: 3-hydroxyacyl-[acyl-carrier-protein] dehydratase (n-C6:0) | (R)-3-Hydroxyhexanoyl-[acyl-carrier protein] => H2O + Trans-Hex-2-enoyl-[acyl-carrier protein] | cytosol | 4.2.1.59 | - | -
EAR60x: Enoyl-[acyl-carrier-protein] reductase (NADH) (n-C6:0) | H+ + NADH + Trans-Hex-2-enoyl-[acyl-carrier protein] => Hexanoyl-ACP (n-C6:0ACP) + NAD+ | cytosol | 2.3.1.- | WP_017727141.1 | -
3OAS80: 3-oxoacyl-[acyl-carrier-protein] synthase (n-C8:0) | H+ + Hexanoyl-ACP (n-C6:0ACP) + Malonyl-[acyl-carrier protein] => 3-Oxooctanoyl-[acyl-carrier protein] + Acyl carrier protein + CO2 | cytosol | 2.3.1.86 | WP_017727057.1 | -
3OAR80: 3-oxoacyl-[acyl-carrier-protein] reductase (n-C8:0) | 3-Oxooctanoyl-[acyl-carrier protein] + H+ + NADPH <=> (R)-3-Hydroxyoctanoyl-[acyl-carrier protein] + NADP+ | cytosol | 2.3.1.86 | WP_017728771.1 or WP_017728956.1 or WP_026105160.1 | -
3HAD80: 3-hydroxyacyl-[acyl-carrier-protein] dehydratase (n-C8:0) | (R)-3-Hydroxyoctanoyl-[acyl-carrier protein] => H2O + Trans-Oct-2-enoyl-[acyl-carrier protein] | cytosol | 4.2.1.59 | - | -
EAR80x: Enoyl-[acyl-carrier-protein] reductase (NADH) (n-C8:0) | H+ + NADH + Trans-Oct-2-enoyl-[acyl-carrier protein] => NAD+ + Octanoyl-ACP (n-C8:0ACP) | cytosol | 2.3.1.- | WP_017727141.1 | -
3OAS100: 3-oxoacyl-[acyl-carrier-protein] synthase (n-C10:0) | H+ + Malonyl-[acyl-carrier protein] + Octanoyl-ACP (n-C8:0ACP) => 3-Oxodecanoyl-[acyl-carrier protein] + Acyl carrier protein + CO2 | cytosol | 2.3.1.86 | WP_017727057.1 | -
3OAR100: 3-oxoacyl-[acyl-carrier-protein] reductase (n-C10:0) | 3-Oxodecanoyl-[acyl-carrier protein] + H+ + NADPH <=> (R)-3-Hydroxydecanoyl-[acyl-carrier protein] + NADP+ | cytosol | 2.3.1.86 | WP_017728771.1 or WP_017728956.1 or WP_026105160.1 | -
3HAD100: 3-hydroxyacyl-[acyl-carrier-protein] dehydratase (n-C10:0) | (R)-3-Hydroxydecanoyl-[acyl-carrier protein] => H2O + Trans-Dec-2-enoyl-[acyl-carrier protein] | cytosol | 4.2.1.59 | - | -
EAR100x: Enoyl-[acyl-carrier-protein] reductase (NADH) (n-C10:0) | H+ + NADH + Trans-Dec-2-enoyl-[acyl-carrier protein] => Decanoyl-ACP (n-C10:0ACP) + NAD+ | cytosol | 2.3.1.- | WP_017727141.1 | -
3OAS120: 3-oxoacyl-[acyl-carrier-protein] synthase (n-C12:0) | Decanoyl-ACP (n-C10:0ACP) + H+ + Malonyl-[acyl-carrier protein] => 3-Oxododecanoyl-[acyl-carrier protein] + Acyl carrier protein + CO2 | cytosol | 2.3.1.86 | WP_017727057.1 | -
3OAR120: 3-oxoacyl-[acyl-carrier-protein] reductase (n-C12:0) | 3-Oxododecanoyl-[acyl-carrier protein] + H+ + NADPH <=> (R)-3-Hydroxydodecanoyl-[acyl-carrier protein] + NADP+ | cytosol | 2.3.1.86 | WP_017728771.1 or WP_017728956.1 or WP_026105160.1 | -
3HAD120: 3-hydroxyacyl-[acyl-carrier-protein] dehydratase (n-C12:0) | (R)-3-Hydroxydodecanoyl-[acyl-carrier protein] => H2O + Trans-Dodec-2-enoyl-[acyl-carrier protein] | cytosol | 4.2.1.59 | - | -
EAR120x: Enoyl-[acyl-carrier-protein] reductase (NADH) (n-C12:0) | H+ + NADH + Trans-Dodec-2-enoyl-[acyl-carrier protein] => Dodecanoyl-ACP (n-C12:0ACP) + NAD+ | cytosol | 2.3.1.- | WP_017727141.1 | -
3OAS140: 3-oxoacyl-[acyl-carrier-protein] synthase (n-C14:0) | Dodecanoyl-ACP (n-C12:0ACP) + H+ + Malonyl-[acyl-carrier protein] => 3-Oxotetradecanoyl-[acyl-carrier protein] + Acyl carrier protein + CO2 | cytosol | 2.3.1.86 | WP_017727057.1 | -
3OAR140: 3-oxoacyl-[acyl-carrier-protein] reductase (n-C14:0) | 3-Oxotetradecanoyl-[acyl-carrier protein] + H+ + NADPH <=> (R)-3-Hydroxytetradecanoyl-[acyl-carrier protein] + NADP+ | cytosol | 2.3.1.86 | WP_017728771.1 or WP_017728956.1 or WP_026105160.1 | -
3HAD140: 3-hydroxyacyl-[acyl-carrier-protein] dehydratase (n-C14:0) | (R)-3-Hydroxytetradecanoyl-[acyl-carrier protein] => H2O + Trans-Tetradec-2-enoyl-[acyl-carrier protein] | cytosol | 4.2.1.59 | - | -
EAR140x: Enoyl-[acyl-carrier-protein] reductase (NADH) (n-C14:0) | H+ + NADH + Trans-Tetradec-2-enoyl-[acyl-carrier protein] => Myristoyl-ACP (n-C14:0ACP) + NAD+ | cytosol | 2.3.1.- | WP_017727141.1 | -
3OAS160: 3-oxoacyl-[acyl-carrier-protein] synthase (n-C16:0) | H+ + Malonyl-[acyl-carrier protein] + Myristoyl-ACP (n-C14:0ACP) => 3-Oxohexadecanoyl-[acyl-carrier protein] + Acyl carrier protein + CO2 | cytosol | 2.3.1.86 | WP_017727057.1 | -
3OAR160: 3-oxoacyl-[acyl-carrier-protein] reductase (n-C16:0) | 3-Oxohexadecanoyl-[acyl-carrier protein] + H+ + NADPH <=> R-3-hydroxypalmitoyl-[acyl-carrier protein] + NADP+ | cytosol | 2.3.1.86 | WP_017728771.1 or WP_017728956.1 or WP_026105160.1 | -
3HAD160: 3-hydroxyacyl-[acyl-carrier-protein] dehydratase (n-C16:0) | R-3-hydroxypalmitoyl-[acyl-carrier protein] => H2O + Trans-Hexadec-2-enoyl-[acyl-carrier protein] | cytosol | 4.2.1.59 | - | -
EAR160x: Enoyl-[acyl-carrier-protein] reductase (NADH) (n-C16:0) | H+ + NADH + Trans-Hexadec-2-enoyl-[acyl-carrier protein] => NAD+ + Palmitoyl-ACP (n-C16:0ACP) | cytosol | 1.3.1.9 | WP_017727141.1 | -
3OAS180: 3-oxoacyl-[acyl-carrier-protein] synthase (n-C18:0) | H+ + Malonyl-[acyl-carrier protein] + Palmitoyl-ACP (n-C16:0ACP) => 3-Oxooctadecanoyl-[acyl-carrier protein] + Acyl carrier protein + CO2 | cytosol | 2.3.1.41 | WP_017727057.1 | -
3OAR180: 3-oxoacyl-[acyl-carrier-protein] reductase (n-C18:0) | 3-Oxooctadecanoyl-[acyl-carrier protein] + H+ + NADPH <=> (R)-3-Hydroxyoctadecanoyl-[acyl-carrier protein] + NADP+ | cytosol | 1.1.1.100 | WP_017728771.1 or WP_017728956.1 or WP_026105160.1 | -
3HAD180: 3-hydroxyacyl-[acyl-carrier-protein] dehydratase (n-C18:0) | (R)-3-Hydroxyoctadecanoyl-[acyl-carrier protein] => H2O + Trans-octadec-2-enoyl-[acyl-carrier protein] | cytosol | 4.2.1.61 | - | -
EAR180x: Enoyl-[acyl-carrier-protein] reductase (NADH) (n-C18:0) | H+ + NADH + Trans-octadec-2-enoyl-[acyl-carrier protein] => NAD+ + Octadecanoyl-ACP (n-C18:0ACP) | cytosol | 1.3.1.9 | WP_017727141.1 | -
AACPS2: Acyl-[acyl-carrier-protein] synthetase  (n-C14:1) | Acyl carrier protein + ATP + Tetradecenoate (n-C14:1) => AMP + Diphosphate + Cis-tetradec-7-enoyl-[acyl-carrier protein] (n-C14:1) | cytosol | 6.2.1.20 | - | -
3OAS161: 3-oxoacyl-[acyl-carrier-protein] synthase (n-C16:1) | H+ + Malonyl-[acyl-carrier protein] + Cis-tetradec-7-enoyl-[acyl-carrier protein] (n-C14:1) => 3-oxo-cis-palm-9-eoyl-[acyl-carrier protein] + Acyl carrier protein + CO2 | cytosol | 2.3.1.41 | WP_017727057.1 | -
3OAR161: 3-oxoacyl-[acyl-carrier-protein] reductase (n-C16:1) | 3-oxo-cis-palm-9-eoyl-[acyl-carrier protein] + H+ + NADPH => (R)-3-hydroxy-cis-palm-9-eoyl-[acyl-carrier protein] + NADP+ | cytosol | 1.1.1.100 | WP_017728771.1 or WP_017728956.1 or WP_026105160.1 | -
3HAD161: 3-hydroxyacyl-[acyl-carrier-protein] dehydratase (n-C16:1) | (R)-3-hydroxy-cis-palm-9-eoyl-[acyl-carrier protein] => H2O + Trans-3-cis-9-palmitoleoyl-[acyl-carrier protein] | cytosol | 4.2.1.61 | - | -
EAR161x: Enoyl-[acyl-carrier-protein] reductase (NADH) (n-C16:1) | H+ + NADH + Trans-3-cis-9-palmitoleoyl-[acyl-carrier protein] => Cis-hexadec-9-enoyl-[acyl-carrier protein] (n-C16:1) + NAD+ | cytosol | 1.3.1.9 | WP_017727141.1 | -
3OAS181: 3-oxoacyl-[acyl-carrier-protein] synthase (n-C18:1) | H+ + Cis-hexadec-9-enoyl-[acyl-carrier protein] (n-C16:1) + Malonyl-[acyl-carrier protein] => 3-oxo-cis-vacc-11-enoyl-[acyl-carrier protein] + Acyl carrier protein + CO2 | cytosol | 2.3.1.179 | WP_017727057.1 | -
3OAR181: 3-oxoacyl-[acyl-carrier-protein] reductase (n-C18:1) | 3-oxo-cis-vacc-11-enoyl-[acyl-carrier protein] + H+ + NADPH => (R)-3-hydroxy-cis-vacc-11-enoyl-[acyl-carrier protein] + NADP+ | cytosol | 1.1.1.100 | WP_017728771.1 or WP_017728956.1 or WP_026105160.1 | -
3HAD181: 3-hydroxyacyl-[acyl-carrier-protein] dehydratase (n-C18:1) | (R)-3-hydroxy-cis-vacc-11-enoyl-[acyl-carrier protein] => H2O + Trans-3-cis-11-vacceoyl-[acyl-carrier protein] | cytosol | 4.2.1.61 | - | -
EAR181x: Enoyl-[acyl-carrier-protein] reductase (NADH) (n-C18:1) | H+ + NADH + Trans-3-cis-11-vacceoyl-[acyl-carrier protein] => NAD+ + Cis-octadec-11-enoyl-[acyl-carrier protein] (n-C18:1) | cytosol | 1.3.1.9 | WP_017727141.1 | -
AACPS3: Acyl-[acyl-carrier-protein] synthetase  (n-C16:0) | Acyl carrier protein + ATP + Hexadecanoate (n-C16:0) => AMP + Palmitoyl-ACP (n-C16:0ACP) + Diphosphate | cytosol | 6.2.1.20 | - | -
AACPS4: Acyl-[acyl-carrier-protein] synthetase  (n-C16:1) | Acyl carrier protein + ATP + Hexadecenoate (n-C16:1) => AMP + Cis-hexadec-9-enoyl-[acyl-carrier protein] (n-C16:1) + Diphosphate | cytosol | - | - | -
AACPS5: Acyl-[acyl-carrier-protein] synthetase  (n-C18:1) | Acyl carrier protein + ATP + Octadecenoate (n-C18:1) => AMP + Cis-octadec-11-enoyl-[acyl-carrier protein] (n-C18:1) + Diphosphate | cytosol | - | - | -
AACPS7: Acyl-[acyl-carrier-protein] synthetase  (n-C12:0) | Acyl carrier protein + ATP + Dodecanoate (n-C12:0) => AMP + Dodecanoyl-ACP (n-C12:0ACP) + Diphosphate | cytosol | 6.2.1. | - | -
T2DECAI: Trans-2-decenoyl-ACP isomerase | Trans-Dec-2-enoyl-[acyl-carrier protein] <=> Cis-dec-3-enoyl-[acyl-carrier protein] (n-C10:1) | cytosol | - | - | -
3OAS121: 3-oxoacyl-[acyl-carrier-protein] synthase (n-C12:1) | Cis-dec-3-enoyl-[acyl-carrier protein] (n-C10:1) + H+ + Malonyl-[acyl-carrier protein] => 3-oxo-cis-dodec-5-enoyl-[acyl-carrier protein] + Acyl carrier protein + CO2 | cytosol | 2.3.1.41 | WP_017727057.1 | -
3OAR121: 3-oxoacyl-[acyl-carrier-protein] reductase (n-C12:1) | 3-oxo-cis-dodec-5-enoyl-[acyl-carrier protein] + H+ + NADPH => (R)-3-hydroxy-cis-dodec-5-enoyl-[acyl-carrier protein] + NADP+ | cytosol | 1.1.1.100 | WP_017728771.1 or WP_017728956.1 or WP_026105160.1 | -
3HAD121: 3-hydroxyacyl-[acyl-carrier-protein] dehydratase (n-C12:1) | (R)-3-hydroxy-cis-dodec-5-enoyl-[acyl-carrier protein] => H2O + Trans-3-cis-5-dodecenoyl-[acyl-carrier protein] | cytosol | 4.2.1.61 | - | -
EAR121x: Enoyl-[acyl-carrier-protein] reductase (NADH) (n-C12:1) | H+ + NADH + Trans-3-cis-5-dodecenoyl-[acyl-carrier protein] => Cis-dodec-5-enoyl-[acyl-carrier protein] (n-C12:1) + NAD+ | cytosol | 1.3.1.9 | WP_017727141.1 | -
3OAS141: 3-oxoacyl-[acyl-carrier-protein] synthase (n-C14:1) | Cis-dodec-5-enoyl-[acyl-carrier protein] (n-C12:1) + H+ + Malonyl-[acyl-carrier protein] => 3-oxo-cis-myristol-7-eoyl-[acyl-carrier protein] + Acyl carrier protein + CO2 | cytosol | 2.3.1.41 | WP_017727057.1 | -
3OAR141: 3-oxoacyl-[acyl-carrier-protein] reductase (n-C14:1) | 3-oxo-cis-myristol-7-eoyl-[acyl-carrier protein] + H+ + NADPH => (R)-3-hydroxy-cis-myristol-7-eoyl-[acyl-carrier protein] + NADP+ | cytosol | 1.1.1.100 | WP_017728771.1 or WP_017728956.1 or WP_026105160.1 | -
3HAD141: 3-hydroxyacyl-[acyl-carrier-protein] dehydratase (n-C14:1) | (R)-3-hydroxy-cis-myristol-7-eoyl-[acyl-carrier protein] => H2O + Trans-3-cis-7-myristoleoyl-[acyl-carrier protein] | cytosol | 4.2.1.61 | - | -
EAR141x: Enoyl-[acyl-carrier-protein] reductase (NADH) (n-C14:1) | H+ + NADH + Trans-3-cis-7-myristoleoyl-[acyl-carrier protein] => NAD+ + Cis-tetradec-7-enoyl-[acyl-carrier protein] (n-C14:1) | cytosol | 1.3.1.9 | WP_017727141.1 | -
ALAALAr: D-alanine-D-alanine ligase (reversible) | 2 D-Alanine + ATP <=> ADP + D-Alanyl-D-alanine + H+ + Phosphate | cytosol | 6.3.2.4 | WP_017728076.1 | -
UGMDDS: UDP-N-acetylmuramoyl-L-alanyl-D-glutamyl-meso-2,6-diaminopimeloyl-D-alanyl-D-alanine synthetase | D-Alanyl-D-alanine + ATP + UDP-N-acetylmuramoyl-L-alanyl-D-gamma-glutamyl-meso-2,6-diaminopimelate => ADP + H+ + Phosphate + UDP-N-acetylmuramoyl-L-alanyl-D-glutamyl-meso-2,6-diaminopimeloyl-D-alanyl-D-alanine | cytosol | 6.3.2.10 | WP_017727205.1 | -
PAPPT3: Phospho-N-acetylmuramoyl-pentapeptide-transferase (meso-2,6-diaminopimelate) | Undecaprenyl phosphate + UDP-N-acetylmuramoyl-L-alanyl-D-glutamyl-meso-2,6-diaminopimeloyl-D-alanyl-D-alanine => Undecaprenyl-diphospho-N-acetylmuramoyl-L-alanyl-D-glutamyl-meso-2,6-diaminopimeloyl-D-alanyl-D-alanine + UMP | cytosol | 2.7.8.13 | WP_017727206.1 | -
UAGPT3: UDP-N-acetylglucosamine-N-acetylmuramyl-(pentapeptide)pyrophosphoryl-undecaprenol N-acetylglucosamine transferase | UDP-N-acetyl-D-glucosamine + Undecaprenyl-diphospho-N-acetylmuramoyl-L-alanyl-D-glutamyl-meso-2,6-diaminopimeloyl-D-alanyl-D-alanine => H+ + Undecaprenyl-diphospho-N-acetylmuramoyl-(N-acetylglucosamine)-L-ala-D-glu-meso-2,6-diaminopimeloyl-D-ala-D-ala + UDP | cytosol | 2.4.1.227 | WP_017727209.1 or WP_017727922.1 | -
UAAGMDt: PBP substrate translocator | Undecaprenyl-diphospho-N-acetylmuramoyl-(N-acetylglucosamine)-L-ala-D-glu-meso-2,6-diaminopimeloyl-D-ala-D-ala [cytosol] <=> Undecaprenyl-diphospho-N-acetylmuramoyl-(N-acetylglucosamine)-L-ala-D-glu-meso-2,6-diaminopimeloyl-D-ala-D-ala [extracellular space] | several | - | WP_017727212.1 | -
MPTG2ex: Murein polymerizing transglycosylase 2 (three linked units) | Two linked disacharide pentapeptide murein units (uncrosslinked, middle of chain) + Undecaprenyl-diphospho-N-acetylmuramoyl-(N-acetylglucosamine)-L-ala-D-glu-meso-2,6-diaminopimeloyl-D-ala-D-ala => H+ + Three linked disacharide pentapeptide murein units (uncrosslinked, middle of chain) + Undecaprenyl diphosphate | extracellular space | - | WP_017727983.1 | -
MCTP2Aex: Murein crosslinking transpeptidase 1A:(A2pm->D-ala) (periplasm) | Three linked disacharide pentapeptide murein units (uncrosslinked, middle of chain) => 2 D-Alanine + Three disacharide linked murein units (pentapeptide crosslinked tetrapeptide (A2pm->D-ala) tetrapeptide corsslinked tetrapeptide (A2pm->D-ala)) (middle of chain) | extracellular space | - | WP_017727983.1 | -
MDDCP2ex: Murein D,D-carboxypeptidase (murein5px4px4p) (periplasm) | H2O + Three disacharide linked murein units (pentapeptide crosslinked tetrapeptide (A2pm->D-ala) tetrapeptide corsslinked tetrapeptide (A2pm->D-ala)) (middle of chain) => D-Alanine + Three disacharide linked murein units (tetrapeptide crosslinked tetrapeptide (A2pm->D-ala) & tetrapeptide corsslinked tetrapeptide (A2pm->D-ala)) (middle of chain) | extracellular space | 3.4.16.4 | WP_017728873.1 or WP_035425802.1 | -
UDCPDPex: Undecaprenyl-diphosphatase (periplasm) | H2O + Undecaprenyl diphosphate => H+ + Phosphate + Undecaprenyl phosphate | extracellular space | - | WP_017728170.1 | -
MPTGex: Murein polymerizing transglycosylase | 2 Undecaprenyl-diphospho-N-acetylmuramoyl-(N-acetylglucosamine)-L-ala-D-glu-meso-2,6-diaminopimeloyl-D-ala-D-ala => 2 H+ + Two linked disacharide pentapeptide murein units (uncrosslinked, middle of chain) + 2 Undecaprenyl diphosphate | extracellular space | - | WP_017727983.1 | -
MCTP1Aex: Murein crosslinking transpeptidase 1A:(A2pm->D-ala) (periplasm) | Two linked disacharide pentapeptide murein units (uncrosslinked, middle of chain) => D-Alanine + Two disacharide linked murein units, pentapeptide crosslinked tetrapeptide (A2pm->D-ala) (middle of chain) | extracellular space | - | WP_017727983.1 | -
MDDCP1ex: Murein D,D-carboxypeptidase (murein5px4p) (periplasm) | H2O + Two disacharide linked murein units, pentapeptide crosslinked tetrapeptide (A2pm->D-ala) (middle of chain) => D-Alanine + Two disacharide linked murein units, tetrapeptide corsslinked tetrapeptide (A2pm->D-ala) (middle of chain) | extracellular space | 3.4.16.4 | WP_017728873.1 or WP_035425802.1 | -
MCTP1Bex: Murein crosslinking transpeptidase 1B:(A2pm->A2pm) (periplasm) | Two linked disacharide pentapeptide murein units (uncrosslinked, middle of chain) => D-Alanyl-D-alanine + Two disacharide linked murein units, pentapeptide corsslinked tripeptide (A2pm->A2pm) (middle of chain) | extracellular space | - | WP_017727983.1 | -
MDDCP3ex: Murein D,D-carboxypeptidase (murein5p5p) (periplasm) | H2O + Two linked disacharide pentapeptide murein units (uncrosslinked, middle of chain) => D-Alanine + Two linked disacharide pentapeptide and tetrapeptide murein units (uncrosslinked, middle of chain) | extracellular space | 3.4.16.4 | WP_017728873.1 or WP_035425802.1 | -
MDDCP4ex: Murein D,D-carboxypeptidase (murein5p4p) (periplasm) | H2O + Two linked disacharide pentapeptide and tetrapeptide murein units (uncrosslinked, middle of chain) => D-Alanine + Two linked disacharide tetrapeptide murein units (uncrosslinked, middle of chain) | extracellular space | 3.4.16.4 | WP_017728873.1 or WP_035425802.1 | -
FACOAL100t2pp: Fatty-acid-CoA ligase (decanoate transport via vectoral Co-A coupling) | ATP [cytosol] + CoA [cytosol] + Decanoate (n-C10:0) [periplasm] + H+ [periplasm] => AMP [cytosol] + Decanoyl-CoA (n-C10:0CoA) [cytosol] + H+ [cytosol] + Diphosphate [cytosol] | several | - | WP_017728672.1 | -
FACOAL120t2pp: Fatty-acid-CoA ligase (dodecanoate transport via vectoral Co-A coupling) | ATP [cytosol] + CoA [cytosol] + Dodecanoate (n-C12:0) [periplasm] + H+ [periplasm] => AMP [cytosol] + Dodecanoyl-CoA (n-C12:0CoA) [cytosol] + H+ [cytosol] + Diphosphate [cytosol] | several | - | WP_017728672.1 | -
FACOAL140t2pp: Fatty-acid-CoA ligase (tetradecanoate transport via vectoral Co-A coupling) | ATP [cytosol] + CoA [cytosol] + H+ [periplasm] + Tetradecanoate (n-C14:0) [periplasm] => AMP [cytosol] + H+ [cytosol] + Diphosphate [cytosol] + Tetradecanoyl-CoA (n-C14:0CoA) [cytosol] | several | - | WP_017728672.1 | -
FACOAE140: Fatty-acid-CoA thioesterase (tetradecanoate) | H2O + Tetradecanoyl-CoA (n-C14:0CoA) => CoA + H+ + Tetradecanoate (n-C14:0) | cytosol | 3.1.2.2 | WP_017727456.1 | -
FACOAL141t2pp: Fatty-acid-CoA ligase (tetradecenoate transport via vectoral Co-A coupling) | ATP [cytosol] + CoA [cytosol] + H+ [periplasm] + Tetradecenoate (n-C14:1) [periplasm] => AMP [cytosol] + H+ [cytosol] + Diphosphate [cytosol] + Tetradecenoyl-CoA (n-C14:1CoA) [cytosol] | several | - | WP_017728672.1 | -
FACOAE141: Fatty-acid-CoA thioesterase (tetradecenoate) | H2O + Tetradecenoyl-CoA (n-C14:1CoA) => CoA + H+ + Tetradecenoate (n-C14:1) | cytosol | - | - | -
FACOAL160t2pp: Fatty-acid-CoA ligase (hexadecanoate transport via vectoral Co-A coupling) | ATP [cytosol] + CoA [cytosol] + H+ [periplasm] + Hexadecanoate (n-C16:0) [periplasm] => AMP [cytosol] + H+ [cytosol] + Palmitoyl-CoA (n-C16:0CoA) [cytosol] + Diphosphate [cytosol] | several | - | WP_017728672.1 | -
FACOAE160: Fatty-acid-CoA thioesterase (hexadecanoate) | H2O + Palmitoyl-CoA (n-C16:0CoA) => CoA + H+ + Hexadecanoate (n-C16:0) | cytosol | 3.1.2.22 | WP_017727456.1 | -
FACOAL161t2pp: Fatty-acid-CoA ligase (hexadecenoate transport via vectoral Co-A coupling) | ATP [cytosol] + CoA [cytosol] + H+ [periplasm] + Hexadecenoate (n-C16:1) [periplasm] => AMP [cytosol] + H+ [cytosol] + Hexadecenoyl-CoA (n-C16:1CoA) [cytosol] + Diphosphate [cytosol] | several | - | WP_017728672.1 | -
FACOAE161: Fatty-acid-CoA thioesterase (hexadecenoate) | H2O + Hexadecenoyl-CoA (n-C16:1CoA) => CoA + H+ + Hexadecenoate (n-C16:1) | cytosol | - | WP_017727456.1 | -
FACOAL180t2pp: Fatty-acid-CoA ligase (octadecanoate transport via vectoral Co-A coupling) | ATP [cytosol] + CoA [cytosol] + H+ [periplasm] + Octadecanoate (n-C18:0) [periplasm] => AMP [cytosol] + H+ [cytosol] + Diphosphate [cytosol] + Stearoyl-CoA (n-C18:0CoA) [cytosol] | several | - | WP_017728672.1 | -
FACOAL181t2pp: Fatty-acid-CoA ligase (octadecenoate transport via vectoral Co-A coupling) | ATP [cytosol] + CoA [cytosol] + H+ [periplasm] + Octadecenoate (n-C18:1) [periplasm] => AMP [cytosol] + H+ [cytosol] + Octadecenoyl-CoA (n-C18:1CoA) [cytosol] + Diphosphate [cytosol] | several | - | WP_017728672.1 | -
FACOAL60t2pp: Fatty-acid-CoA ligase (hexanoate transport via vectoral Co-A coupling) | ATP [cytosol] + CoA [cytosol] + H+ [periplasm] + Hexanoate (n-C6:0) [periplasm] => AMP [cytosol] + H+ [cytosol] + Hexanoyl-CoA (n-C6:0CoA) [cytosol] + Diphosphate [cytosol] | several | - | WP_017728672.1 | -
FACOAL80t2pp: Fatty-acid-CoA ligase (octanoate transport via vectoral Co-A coupling) | ATP [cytosol] + CoA [cytosol] + H+ [periplasm] + Octanoate (n-C8:0) [periplasm] => AMP [cytosol] + H+ [cytosol] + Octanoyl-CoA (n-C8:0CoA) [cytosol] + Diphosphate [cytosol] | several | - | WP_017728672.1 | -
G1PACT: Glucosamine-1-phosphate N-acetyltransferase | Acetyl-CoA + D-Glucosamine 1-phosphate => N-Acetyl-D-glucosamine 1-phosphate + CoA + H+ | cytosol | 2.3.1.157 | WP_017729508.1 | -
UAGDP: UDP-N-acetylglucosamine diphosphorylase | N-Acetyl-D-glucosamine 1-phosphate + H+ + UTP => Diphosphate + UDP-N-acetyl-D-glucosamine | cytosol | 2.7.7.23 | WP_017729508.1 | -
UAGCVT: UDP-N-acetylglucosamine 1-carboxyvinyltransferase | Phosphoenolpyruvate + UDP-N-acetyl-D-glucosamine => Phosphate + UDP-N-acetyl-3-O-(1-carboxyvinyl)-D-glucosamine | cytosol | 2.5.1.7 | WP_017726020.1 or WP_026104918.1 | -
UAPGR: UDP-N-acetylenolpyruvoylglucosamine reductase | H+ + NADPH + UDP-N-acetyl-3-O-(1-carboxyvinyl)-D-glucosamine => NADP+ + UDP-N-acetylmuramate | cytosol | 1.3.1.98 | WP_017727210.1 | -
UAMAS: UDP-N-acetylmuramoyl-L-alanine synthetase | L-Alanine + ATP + UDP-N-acetylmuramate => ADP + H+ + Phosphate + UDP-N-acetylmuramoyl-L-alanine | cytosol | 6.3.2.8 | WP_017726543.1 | -
UAMAGS: UDP-N-acetylmuramoyl-L-alanyl-D-glutamate synthetase | ATP + D-Glutamate + UDP-N-acetylmuramoyl-L-alanine => ADP + H+ + Phosphate + UDP-N-acetylmuramoyl-L-alanyl-D-glutamate | cytosol | 6.3.2.9 | WP_017727207.1 | -
UAAGDS: UDP-N-acetylmuramoyl-L-alanyl-D-glutamyl-meso-2,6-diaminopimelate synthetase | Meso-2,6-Diaminoheptanedioate + ATP + UDP-N-acetylmuramoyl-L-alanyl-D-glutamate => ADP + H+ + Phosphate + UDP-N-acetylmuramoyl-L-alanyl-D-gamma-glutamyl-meso-2,6-diaminopimelate | cytosol | 6.3.2.13 | WP_017727204.1 | -
GALUi: UTP-glucose-1-phosphate uridylyltransferase (irreversible) | D-Glucose 1-phosphate + H+ + UTP => Diphosphate + UDPglucose | cytosol | 2.7.7.9 | WP_017726161.1 or WP_017726207.1 or WP_017727720.1 | -
UDPGD: UDPglucose 6-dehydrogenase | H2O + 2 NAD+ + UDPglucose => 3 H+ + 2 NADH + UDP-D-glucuronate | cytosol | 1.1.1.22 | WP_017726172.1 or WP_017726215.1 | -
GF6PTA: Glutamine-fructose-6-phosphate transaminase | D-Fructose 6-phosphate + L-Glutamine => D-Glucosamine 6-phosphate + L-Glutamate | cytosol | 2.6.1.16 | WP_017729231.1 | -
PGAMT: Phosphoglucosamine mutase | D-Glucosamine 1-phosphate <=> D-Glucosamine 6-phosphate | cytosol | 5.4.2.10 | WP_017729229.1 | -
GLUR: Glutamate racemase | D-Glutamate <=> L-Glutamate | cytosol | 5.1.1.3 | WP_026104988.1 | -
MDDCP5ex: Murein D,D-carboxypeptidase (murein5p3p) (periplasm) | H2O + Two linked disacharide pentapeptide and tripeptide murein units (uncrosslinked, middle of chain) => D-Alanine + Two linked disacharide tetrapeptide and tripeptide murein units (uncrosslinked, middle of chain) | extracellular space | 3.4.16.4 | WP_017728873.1 or WP_035425802.1 | -
MI1PP: Myo-inositol 1-phosphatase | H2O + 1D-myo-Inositol 1-phosphate => Myo-Inositol + Phosphate | cytosol | 3.1.3.25 | WP_017727145.1 | -
UDCPDP: Undecaprenyl-diphosphatase | H2O + Undecaprenyl diphosphate => H+ + Phosphate + Undecaprenyl phosphate | cytosol | - | WP_017726099.1 or WP_017728170.1 or WP_017728566.1 or WP_017729271.1 | -
GDPMNP: GDP-mannose phyrophosphatase | GDP-D-mannose + H2O => GMP + 2 H+ + D-Mannose 1-phosphate | cytosol | 3.6.1.21 | - | -
MAN1PT2: Mannose-1-phosphate guanylyltransferase (GDP) | GDP + H+ + D-Mannose 1-phosphate => GDP-D-mannose + Phosphate | cytosol | 2.7.7.22 | WP_017726159.1 | -